A KEGG organism pathway
Organism: Clostridium sporogenes (Prokaryotes > Bacteria > Clostridia > Clostridium)
Genes are placed on KEGG's reference pathway by orthology. The organism may not use every step.

Reactions:
* Ubiquinone + NADH + H+ => Ubiquinol + NAD+. Ubiquinone + NADH + H+ + 4 H+ <=> Ubiquinol + NAD+ + 4 H+ (R11945, EC 7.1.1.2). Catalysed by NADH-quinone oxidoreductase subunit E: hndA (CLSPO_c18430); NADH-quinone oxidoreductase subunit F: hndC (CLSPO_c18420); NADH-quinone oxidoreductase subunit G: hndD (CLSPO_c18410).

Other genes on the map:
* atpA1 (CLSPO_c01840): F0F1-type ATP synthase subunit alpha [K02111; EC 7.1.2.2, 7.2.2.1]
* atpD1 (CLSPO_c01860): F0F1-type ATP synthase subunit beta [K02112; EC 7.1.2.2, 7.2.2.1]
* atpG1 (CLSPO_c01850): F0F1-type ATP synthase gamma chain [K02115]
* atpH (CLSPO_c01830): F0F1-type ATP synthase subunit delta [K02113]
* atpC1 (CLSPO_c01870): F0F1-type ATP synthase epsilon chain [K02114]
* atpB1 (CLSPO_c01800): F0F1-type ATP synthase subunit a [K02108]
* atpF1 (CLSPO_c01820): F0F1-type ATP synthase subunit b [K02109]
* CLSPO_c01810: F0F1-type ATP synthase F0 subcomplex C subunit [K02110]
* atpA2 (CLSPO_c27010): V-type ATP synthase alpha chain [K02117; EC 7.1.2.2, 7.2.2.1]
* atpB2 (CLSPO_c27000): V-type ATP synthase beta chain [K02118]
* atpC2 (CLSPO_c27030): V-type sodium ATPase subunit C [K02119]
* atpD2 (CLSPO_c26990): V-type ATP synthase subunit D [K02120]
* atpE (CLSPO_c27040): V-type proton ATPase subunit E [K02121]
* atpF2 (CLSPO_c27020): V-type ATP synthase subunit F [K02122]
* atpG2 (CLSPO_c27070): putative V-type ATPase, G subunit [K02107]
* atpI (CLSPO_c27060): V-type sodium ATPase subunit I [K02123]
* atpK (CLSPO_c27050): V-type sodium ATPase subunit K [K02124]
* CLSPO_c27130: cobalt-dependent inorganic pyrophosphatase [K15986; EC 3.6.1.1]

The pathway described above: Oxidative phosphorylation - Clostridium sporogenes
KEGG pathway cld00190
Class: Metabolism > Energy metabolism

Modules complete in this genome:
* F-type ATPase, prokaryotes and chloroplasts (M00157)
* V/A-type ATPase, prokaryotes (M00159)
